Pathway: C5-Branched dibasic acid metabolism - Rhizorhabdus dicambivorans
KEGG pathway rdi00660
Organism: Rhizorhabdus dicambivorans (Prokaryotes > Bacteria > Alphaproteobacteria > Rhizorhabdus)
The steps and any description are KEGG's general ones. This genome's genes are matched to them by orthology.
Class: Metabolism > Carbohydrate metabolism

## Isoleucine biosynthesis, pyruvate => 2-oxobutanoate (module M00535, partly present)
(1) Pyruvate => (R)-2-Methylmalate. Reaction R07399. No gene is listed for this step.
(2) (R)-2-Methylmalate <=> 2-Methylmaleate. (R)-2-Methylmalate <=> 2-Methylmaleate + H2O (R03896, EC 4.2.1.35). Catalysed by 3-isopropylmalate/(R)-2-methylmalate dehydratase large subunit: CMV14_16700, leuC (CMV14_16990); 3-isopropylmalate/(R)-2-methylmalate dehydratase small subunit: CMV14_16695, leuD (CMV14_16980).
(3) 2-Methylmaleate <=> D-erythro-3-Methylmalate. 2-Methylmaleate + H2O <=> D-erythro-3-Methylmalate (R03898, EC 4.2.1.35). Catalysed by 3-isopropylmalate/(R)-2-methylmalate dehydratase large subunit: CMV14_16700, leuC; 3-isopropylmalate/(R)-2-methylmalate dehydratase small subunit: CMV14_16695, leuD.
(4) D-erythro-3-Methylmalate <=> 2-Oxobutanoate. 2-Oxobutanoate + CO2 + NADH + H+ <=> D-erythro-3-Methylmalate + NAD+ (R00994, EC 1.1.1.85). Catalysed by 3-isopropylmalate dehydrogenase: leuB (CMV14_17740).

## Further reactions
Pyruvate => Parapyruvate. Parapyruvate <=> 2 Pyruvate (R00008, EC 4.1.3.17). Catalysed by 4-hydroxy-4-methyl-2-oxoglutarate aldolase: ligK (CMV14_06865), CMV14_06940.
Pyruvate => (S)-2-Acetolactate. (S)-2-Acetolactate + CO2 <=> 2 Pyruvate (R00226, EC 2.2.1.6). Catalysed by acetolactate synthase I/II/III large subunit: CMV14_04995, CMV14_07060, CMV14_11915, CMV14_14050, CMV14_15860, ilvB (CMV14_17565), CMV14_19575; acetolactate synthase I/III small subunit: CMV14_11910.
Propanoyl-CoA + Glyoxylate <=> L-erythro-3-Methylmalyl-CoA (R00934, EC 4.1.3.24). Catalysed by malyl-CoA/(S)-citramalyl-CoA lyase: CMV14_07525.
Itaconate <=> Itaconyl-CoA. ATP + Itaconate + CoA <=> ADP + Orthophosphate + Itaconyl-CoA (R02404, EC 6.2.1.5). Catalysed by succinyl-CoA synthetase alpha subunit: CMV14_08435; succinyl-CoA synthetase beta subunit: CMV14_00575.
Itaconyl-CoA <=> Itaconate. Succinyl-CoA + Itaconate <=> Succinate + Itaconyl-CoA (R02407, EC 2.8.3.-). Catalysed by itaconate CoA-transferase: CMV14_18660.
(3S)-Citramalyl-CoA <=> Pyruvate. (3S)-Citramalyl-CoA <=> Acetyl-CoA + Pyruvate (R00237, EC 4.1.3.25). Catalysed by malyl-CoA/(S)-citramalyl-CoA lyase: CMV14_07525.
(S)-2-Methylmalate <=> (3S)-Citramalyl-CoA. Succinyl-CoA + (S)-2-Methylmalate <=> Succinate + (3S)-Citramalyl-CoA (R03154, EC 2.8.3.22). Catalysed by itaconate CoA-transferase: CMV14_18660.
